Solute transport > carrier-mediated transport > VIT family > iron cation transporter (VTL)
Anthoceros agrestis, MapMan bin assignment (PLAZA 5.0)

Identifier: 24.2.12.3
Parent bin: Solute transport > carrier-mediated transport > VIT family

Genes assigned to this bin (1):
- AagrBONN_evm.TU.Sc2ySwM_344.4715
